Organism: Paucidesulfovibrio gracilis DSM 16080. Proteins placed by automatic annotation (unreviewed entries).

Member: UDP-N-acetylglucosamine diphosphorylase (EC 2.7.7.23); glucosamine-1-phosphate N-acetyltransferase (EC 2.3.1.157). Genes: glmU (SAMN02745704_02164, A0A1T4XJL0)
  N-acetyl-alpha-D-glucosamine 1-phosphate + UTP + H(+) = UDP-N-acetyl-alpha-D-glucosamine + diphosphate [RHEA:13509]
  alpha-D-glucosamine 1-phosphate + acetyl-CoA = N-acetyl-alpha-D-glucosamine 1-phosphate + CoA + H(+) [RHEA:13725]
Member: UDP-3-O-(3-hydroxymyristoyl)glucosamine N-acyltransferase (EC 2.3.1.191). Genes: lpxD (SAMN02745704_00994, A0A1T4WJL3)
  a UDP-3-O-[(3R)-3-hydroxyacyl]-alpha-D-glucosamine + a (3R)-hydroxyacyl-[ACP] = a UDP-2-N,3-O-bis[(3R)-3-hydroxyacyl]-alpha-D-glucosamine + holo-[ACP] + H(+) [RHEA:53836]

Pathway: LPS lipid A biosynthesis (bacterial outer membrane biogenesis) in Paucidesulfovibrio gracilis DSM 16080.
